L-tryptophan biosynthesis in Soonwooa buanensis

Class: Amino-acid biosynthesis. Proteins placed by automatic annotation (unreviewed entries).

Sub-pathway: L-tryptophan from chorismate
Step 3 of 5: phosphoribosylanthranilate isomerase (EC 5.3.1.24). Genes: trpF (SAMN05660477_00304, A0A1T5CSF7), trpF (SAMN05660477_01532, A0A1T5ESU1)
  N-(5-phospho-beta-D-ribosyl)anthranilate = 1-(2-carboxyphenylamino)-1-deoxy-D-ribulose 5-phosphate [RHEA:21540]
Step 4 of 5: indole-3-glycerol-phosphate synthase (EC 4.1.1.48). Genes: trpC (SAMN05660477_00303, A0A1T5CSS4)
  1-(2-carboxyphenylamino)-1-deoxy-D-ribulose 5-phosphate + H(+) = (1S,2R)-1-C-(indol-3-yl)glycerol 3-phosphate + CO2 + H2O [RHEA:23476]
Step 5 of 5: tryptophan synthase (EC 4.2.1.20). Genes: trpB (SAMN05660477_00306, A0A1T5CSI2), trpA (SAMN05660477_00308, A0A1T5CSQ9)
  (1S,2R)-1-C-(indol-3-yl)glycerol 3-phosphate + L-serine = D-glyceraldehyde 3-phosphate + L-tryptophan + H2O [RHEA:10532]
